Clusters of the STRING functional association network
Organism: Manihot esculenta

Alkylated DNA binding, and Pyrimidine 5-nucleotidase: A0A251LGJ2, A0A2C9U0S1, A0A2C9UU57, A0A2C9VWS2, A0A2C9WLM8
Mixed, incl. Phosphorylase superfamily, and Adenine salvage: A0A251KQJ1, A0A2C9U1A8, A0A2C9UAI4, A0A2C9UFL1, A0A2C9UP59, A0A2C9UTU9, A0A2C9UTV5, A0A2C9V0K0, A0A2C9VA92, A0A2C9VAG4, A0A2C9VBZ4, A0A2C9WCX3, A0A2C9WPM6, A0A2C9WQX9
Phosphorylase superfamily, and Adenine salvage: A0A2C9U1A8, A0A2C9UAI4, A0A2C9UFL1, A0A2C9VA92, A0A2C9VBZ4, A0A2C9WCX3
Mixed, incl. Uncharacterised conserved protein UCP036920, phosphoglycerate mutase, plant X4/Y4, and NAD kinase: A0A251KQJ1, A0A2C9UP59, A0A2C9UTU9, A0A2C9UTV5, A0A2C9V0K0, A0A2C9WPM6
Mixed, incl. Cytochrome b5, heme-binding site, and Nitrate assimilation: MANES_S112700, MANES_S076800, MANES_S077300, MANES_S076700, A0A251IW93, A0A251KZE4, A0A251L869, A0A251LVC8, A0A2C9U066, A0A2C9U1B9, A0A2C9U2V4, A0A2C9U6S7, A0A2C9U7B2, A0A2C9U7C9, A0A2C9UBR1, A0A2C9UD78, A0A2C9UFT7, A0A2C9UGZ3, A0A2C9ULL3, A0A2C9UMB0, A0A2C9UNC3, A0A2C9UPZ0, A0A2C9UTJ8, A0A2C9UYD2, A0A2C9UZZ3, A0A2C9V1A4, A0A2C9V1B3, A0A2C9V1K6, A0A2C9V2N2, A0A2C9V6I8, A0A2C9VBS7, A0A2C9VE54, A0A2C9VIN5, A0A2C9VMW5, A0A2C9VPJ1, A0A2C9VQC2, A0A2C9VSC2, A0A2C9VTZ9, A0A2C9VZZ1, A0A2C9W5D8, A0A2C9W984, A0A2C9WE92, A0A2C9WHH3, A0A2C9WJ76, A0A2C9WJI2, A0A2C9WLY1, A0A2C9WP37
Mixed, incl. Nitrate reductase activity, and Nitrate transporter: MANES_S112700, MANES_S076800, MANES_S077300, MANES_S076700, A0A251IW93, A0A251L869, A0A2C9U2V4, A0A2C9U6S7, A0A2C9UFT7, A0A2C9UNC3, A0A2C9UZZ3, A0A2C9V1A4, A0A2C9V1B3, A0A2C9V1K6, A0A2C9V2N2, A0A2C9V6I8, A0A2C9VE54, A0A2C9VIN5, A0A2C9VQC2, A0A2C9VTZ9, A0A2C9W5D8, A0A2C9WE92, A0A2C9WLY1, A0A2C9WP37
Mixed, incl. Nitrate reductase activity, and Molybdopterin synthase complex: MANES_S112700, MANES_S076800, MANES_S077300, MANES_S076700, A0A251IW93, A0A251L869, A0A2C9U2V4, A0A2C9U6S7, A0A2C9UFT7, A0A2C9V1A4, A0A2C9V2N2, A0A2C9V6I8, A0A2C9VIN5, A0A2C9VQC2, A0A2C9VTZ9, A0A2C9W5D8, A0A2C9WE92, A0A2C9WLY1, A0A2C9WP37
Nitrate reductase (NADH) activity, and phosphatidylinositol-4-phosphate binding: MANES_S112700, MANES_S076800, MANES_S077300, MANES_S076700, A0A251IW93, A0A2C9U2V4, A0A2C9U6S7, A0A2C9UFT7, A0A2C9VIN5, A0A2C9W5D8
Nitrate reductase (NADH) activity: MANES_S112700, MANES_S076800, MANES_S077300, MANES_S076700, A0A2C9U2V4
Molybdopterin synthase complex, and MoaB/Mog domain: A0A251L869, A0A2C9V1A4, A0A2C9V6I8, A0A2C9VTZ9, A0A2C9WP37
Cytochrome b5, heme-binding site, and PXA domain: A0A251KZE4, A0A251LVC8, A0A2C9U7C9, A0A2C9UBR1, A0A2C9UD78, A0A2C9UGZ3, A0A2C9ULL3, A0A2C9UMB0, A0A2C9UPZ0, A0A2C9UTJ8, A0A2C9UYD2, A0A2C9VBS7, A0A2C9VPJ1, A0A2C9VSC2, A0A2C9VZZ1, A0A2C9W984, A0A2C9WHH3, A0A2C9WJI2
PXA domain, and Alkane biosynthetic process: A0A251KZE4, A0A2C9U7C9, A0A2C9UD78, A0A2C9UGZ3, A0A2C9UTJ8, A0A2C9UYD2, A0A2C9WJI2
NADH:cytochrome b5 reductase-like, and NADPH-cytochrome P450 reductase: A0A2C9UBR1, A0A2C9ULL3, A0A2C9UPZ0, A0A2C9VBS7, A0A2C9VPJ1
Permease family, and Nucleobase catabolic process: MANES_S075300, MANES_S041900, A0A251JAX9, A0A251KNC9, A0A251LTR5, A0A2C9U1C3, A0A2C9U1T9, A0A2C9U387, A0A2C9U8P4, A0A2C9U931, A0A2C9U9Z5, A0A2C9UD99, A0A2C9UEM8, A0A2C9UF14, A0A2C9UG57, A0A2C9URM5, A0A2C9UVX5, A0A2C9UX46, A0A2C9V0J3, A0A2C9V1P7, A0A2C9V2H1, A0A2C9V5P8, A0A2C9V5R5, A0A2C9V628, A0A2C9VEY4, A0A2C9VIQ7, A0A2C9VIR7, A0A2C9VIR9, A0A2C9VIU0, A0A2C9VIU9, A0A2C9VIW4, A0A2C9VK01, A0A2C9VKC4, A0A2C9VKT8, A0A2C9VL84, A0A2C9VLB6, A0A2C9VLK4, A0A2C9VMH1, A0A2C9VRK7, A0A2C9VSC0, A0A2C9VUN8, A0A2C9VYI0, A0A2C9VZQ4, A0A2C9WD64, A0A2C9WE08, A0A2C9WKJ1
Permease family, and Sucrase/ferredoxin-like: MANES_S075300, MANES_S041900, A0A251JAX9, A0A251KNC9, A0A251LTR5, A0A2C9U1C3, A0A2C9U1T9, A0A2C9U387, A0A2C9U8P4, A0A2C9U9Z5, A0A2C9UD99, A0A2C9UEM8, A0A2C9UF14, A0A2C9UG57, A0A2C9URM5, A0A2C9UVX5, A0A2C9UX46, A0A2C9V0J3, A0A2C9V1P7, A0A2C9V2H1, A0A2C9V5P8, A0A2C9V628, A0A2C9VIQ7, A0A2C9VIR7, A0A2C9VIR9, A0A2C9VIU0, A0A2C9VIU9, A0A2C9VIW4, A0A2C9VK01, A0A2C9VKC4, A0A2C9VKT8, A0A2C9VL84, A0A2C9VLB6, A0A2C9VLK4, A0A2C9VMH1, A0A2C9VSC0, A0A2C9VUN8, A0A2C9VYI0, A0A2C9VZQ4, A0A2C9WD64, A0A2C9WE08
Mixed, incl. Permease family, and Sucrase/ferredoxin-like: MANES_S041900, A0A2C9U1C3, A0A2C9U387, A0A2C9U8P4, A0A2C9U9Z5, A0A2C9UD99, A0A2C9UEM8, A0A2C9UF14, A0A2C9UG57, A0A2C9URM5, A0A2C9UVX5, A0A2C9UX46, A0A2C9V0J3, A0A2C9V2H1, A0A2C9V5P8, A0A2C9V628, A0A2C9VIQ7, A0A2C9VIR7, A0A2C9VIR9, A0A2C9VIU9, A0A2C9VIW4, A0A2C9VK01, A0A2C9VKC4, A0A2C9VKT8, A0A2C9VL84, A0A2C9VLK4, A0A2C9VMH1, A0A2C9VUN8, A0A2C9VZQ4, A0A2C9WD64, A0A2C9WE08
Mixed, incl. Nucleobase cation symporter 2 family, and Sucrase/ferredoxin-like: A0A2C9U387, A0A2C9U8P4, A0A2C9U9Z5, A0A2C9UD99, A0A2C9UEM8, A0A2C9UF14, A0A2C9UG57, A0A2C9URM5, A0A2C9UVX5, A0A2C9UX46, A0A2C9V0J3, A0A2C9V2H1, A0A2C9V628, A0A2C9VIQ7, A0A2C9VIR7, A0A2C9VIR9, A0A2C9VIU9, A0A2C9VIW4, A0A2C9VK01, A0A2C9VKC4, A0A2C9VKT8, A0A2C9VLK4, A0A2C9VMH1, A0A2C9VZQ4, A0A2C9WD64, A0A2C9WE08
Mixed, incl. Sucrase/ferredoxin-like, and Protein transport protein Got1: A0A2C9U387, A0A2C9U8P4, A0A2C9U9Z5, A0A2C9UD99, A0A2C9UEM8, A0A2C9UF14, A0A2C9UG57, A0A2C9URM5, A0A2C9UVX5, A0A2C9UX46, A0A2C9V0J3, A0A2C9V2H1, A0A2C9V628, A0A2C9VIQ7, A0A2C9VIW4, A0A2C9VK01, A0A2C9VLK4, A0A2C9VMH1, A0A2C9VZQ4, A0A2C9WD64, A0A2C9WE08
Mixed, incl. Protein transport protein Got1, and Uracil catabolic process: A0A2C9U387, A0A2C9U8P4, A0A2C9U9Z5, A0A2C9UD99, A0A2C9UF14, A0A2C9UG57, A0A2C9UX46, A0A2C9V0J3, A0A2C9V2H1, A0A2C9V628, A0A2C9VK01, A0A2C9VLK4, A0A2C9VMH1, A0A2C9VZQ4, A0A2C9WD64, A0A2C9WE08
Uracil catabolic process, and De novo UMP biosynthetic process: A0A2C9U387, A0A2C9U9Z5, A0A2C9UF14, A0A2C9UG57, A0A2C9UX46, A0A2C9V2H1, A0A2C9VK01, A0A2C9VLK4, A0A2C9WD64, A0A2C9WE08
Pyrimidine biosynthesis, and Allantoin catabolic process: A0A2C9U387, A0A2C9U9Z5, A0A2C9UF14, A0A2C9UG57, A0A2C9UX46
Adenine transport: MANES_S075300, A0A2C9U1T9, A0A2C9V1P7, A0A2C9VLB6, A0A2C9VSC0, A0A2C9VYI0
Caffeine metabolism, and Allantoin metabolic process: A0A2C9U931, A0A2C9V5R5, A0A2C9VEY4, A0A2C9VRK7, A0A2C9WKJ1
Polyamine metabolic process, and 1-aminocyclopropane-1-carboxylate metabolic process: A0A251J9K3, A0A251L2I3, A0A251L604, A0A2C9TZL5, A0A2C9TZX6, A0A2C9U091, A0A2C9U0K1, A0A2C9U1H1, A0A2C9U977, A0A2C9U9X3, A0A2C9UAN6, A0A2C9UC88, A0A2C9UCB4, A0A2C9UJM4, A0A2C9UJP0, A0A2C9UL83, A0A2C9ULT3, A0A2C9ULV4, A0A2C9UM29, A0A2C9UMT9, A0A2C9UNL0, A0A2C9UPL8, A0A2C9UQQ5, A0A2C9UT77, A0A2C9UV14, A0A2C9UVG0, A0A2C9UVJ9, A0A2C9V0D2, A0A2C9V0Z9, A0A2C9V614, A0A2C9VBN3, A0A2C9VFB9, A0A2C9VHF7, A0A2C9VPJ4, A0A2C9VPK0, A0A2C9VQ65, A0A2C9VR63, A0A2C9VS99, A0A2C9VTC6, A0A2C9VUA1, A0A2C9VX68, A0A2C9VYA2, A0A2C9W1H2, A0A2C9W478, A0A2C9W4W2, A0A2C9W5I1, A0A2C9W6I4, A0A2C9W6M7, A0A2C9WAC6, A0A2C9WC01, A0A2C9WCY2, A0A2C9WDK9, A0A2C9WEI5, A0A2C9WEM6, A0A2C9WII8, A0A2C9WJP1, A0A2C9WKG5, A0A2C9WLG7, A0A2C9WN71, A0A2C9WQF4
Polyamine metabolic process: A0A251J9K3, A0A251L2I3, A0A251L604, A0A2C9TZL5, A0A2C9U9X3, A0A2C9UAN6, A0A2C9UC88, A0A2C9UJM4, A0A2C9UJP0, A0A2C9UL83, A0A2C9ULV4, A0A2C9UM29, A0A2C9UMT9, A0A2C9UNL0, A0A2C9UT77, A0A2C9V0Z9, A0A2C9V614, A0A2C9VHF7, A0A2C9VPJ4, A0A2C9VPK0, A0A2C9VQ65, A0A2C9VS99, A0A2C9VTC6, A0A2C9VUA1, A0A2C9VYA2, A0A2C9W478, A0A2C9W4W2, A0A2C9WC01, A0A2C9WDK9, A0A2C9WEI5, A0A2C9WII8, A0A2C9WJP1, A0A2C9WKG5, A0A2C9WLG7, A0A2C9WQF4
Polyamine metabolic process: A0A251J9K3, A0A251L2I3, A0A251L604, A0A2C9TZL5, A0A2C9UAN6, A0A2C9UJM4, A0A2C9UJP0, A0A2C9ULV4, A0A2C9UM29, A0A2C9UMT9, A0A2C9UNL0, A0A2C9UT77, A0A2C9V0Z9, A0A2C9V614, A0A2C9VHF7, A0A2C9VPJ4, A0A2C9VPK0, A0A2C9VQ65, A0A2C9VS99, A0A2C9VTC6, A0A2C9VUA1, A0A2C9VYA2, A0A2C9W478, A0A2C9W4W2, A0A2C9WDK9, A0A2C9WEI5, A0A2C9WII8, A0A2C9WKG5, A0A2C9WLG7, A0A2C9WQF4
Polyamine metabolic process: A0A251J9K3, A0A251L604, A0A2C9TZL5, A0A2C9UAN6, A0A2C9UJM4, A0A2C9UJP0, A0A2C9ULV4, A0A2C9UM29, A0A2C9UMT9, A0A2C9UNL0, A0A2C9UT77, A0A2C9V614, A0A2C9VHF7, A0A2C9VPJ4, A0A2C9VQ65, A0A2C9VS99, A0A2C9VUA1, A0A2C9VYA2, A0A2C9W478, A0A2C9WEI5, A0A2C9WII8, A0A2C9WKG5, A0A2C9WLG7, A0A2C9WQF4
Spermine catabolic process, and Putrescine metabolic process: A0A251J9K3, A0A251L604, A0A2C9TZL5, A0A2C9UAN6, A0A2C9UJP0, A0A2C9UMT9, A0A2C9V614, A0A2C9VHF7, A0A2C9VPJ4, A0A2C9VYA2, A0A2C9W478, A0A2C9WEI5, A0A2C9WII8, A0A2C9WLG7
Ornithine decarboxylase, and Spermidine/spermine synthase, eukaryotes: A0A251J9K3, A0A251L604, A0A2C9TZL5, A0A2C9UMT9, A0A2C9WEI5, A0A2C9WLG7
Spermine catabolic process: A0A2C9UAN6, A0A2C9UJP0, A0A2C9V614, A0A2C9VHF7, A0A2C9VPJ4, A0A2C9W478
Mixed, incl. Spermidine/spermine synthase, eukaryotes, and Adenosylmethionine decarboxylase: A0A2C9ULV4, A0A2C9UM29, A0A2C9UNL0, A0A2C9UT77, A0A2C9VS99, A0A2C9VUA1, A0A2C9WKG5
Arginine decarboxylase, and Ureohydrolase: A0A251L2I3, A0A2C9V0Z9, A0A2C9VPK0, A0A2C9VTC6, A0A2C9WDK9
Mixed, incl. 1-aminocyclopropane-1-carboxylate oxidase activity, and 1-aminocyclopropane-1-carboxylate metabolic process: A0A2C9TZX6, A0A2C9U091, A0A2C9U0K1, A0A2C9U1H1, A0A2C9U977, A0A2C9UCB4, A0A2C9UPL8, A0A2C9UQQ5, A0A2C9UV14, A0A2C9UVG0, A0A2C9UVJ9, A0A2C9V0D2, A0A2C9VBN3, A0A2C9VFB9, A0A2C9VX68, A0A2C9W1H2, A0A2C9W5I1, A0A2C9W6I4, A0A2C9W6M7, A0A2C9WAC6, A0A2C9WEM6, A0A2C9WN71
1-aminocyclopropane-1-carboxylate oxidase activity, and 1-aminocyclopropane-1-carboxylate metabolic process: A0A2C9U0K1, A0A2C9U977, A0A2C9UCB4, A0A2C9UPL8, A0A2C9UQQ5, A0A2C9UVG0, A0A2C9UVJ9, A0A2C9W5I1, A0A2C9W6M7, A0A2C9WEM6, A0A2C9WN71
1-aminocyclopropane-1-carboxylate oxidase activity, and 1-aminocyclopropane-1-carboxylate metabolic process: A0A2C9U0K1, A0A2C9U977, A0A2C9UCB4, A0A2C9UPL8, A0A2C9WN71
Inorganic H+ pyrophosphatase, and Acylglycerol lipase activity: A0A2C9TZX6, A0A2C9V0D2, A0A2C9VX68, A0A2C9W1H2, A0A2C9W6I4
Oxylipin biosynthetic process, and Calcium/proton exchanger CAX-like: A0A251K3C5, A0A251LPM4, A0A2C9U1Q3, A0A2C9U1X0, A0A2C9U2L6, A0A2C9U2T0, A0A2C9U2V6, A0A2C9U7J9, A0A2C9U899, A0A2C9U8A1, A0A2C9UCL5, A0A2C9UE15, A0A2C9UG80, A0A2C9UH50, A0A2C9UKF8, A0A2C9UND7, A0A2C9URS1, A0A2C9USD7, A0A2C9UU39, A0A2C9UWB8, A0A2C9UXI2, A0A2C9V4N5, A0A2C9V676, A0A2C9V6C7, A0A2C9V7L1, A0A2C9V849, A0A2C9VB13, A0A2C9VBD6, A0A2C9VCL8, A0A2C9VEW6, A0A2C9VFL1, A0A2C9VIH7, A0A2C9VIT1, A0A2C9VNP2, A0A2C9VZE1, A0A2C9W413, A0A2C9W5J9, A0A2C9W5U3, A0A2C9WAE9, A0A2C9WBJ2, A0A2C9WD63, A0A2C9WE05, A0A2C9WHJ9, A0A2C9WJR3, A0A2C9WLR6, A0A2C9WLR8, A0A2C9WNL9
Oxylipin biosynthetic process, and Calcium/proton exchanger CAX-like: A0A251K3C5, A0A251LPM4, A0A2C9U1Q3, A0A2C9U2T0, A0A2C9U2V6, A0A2C9U7J9, A0A2C9U899, A0A2C9U8A1, A0A2C9UCL5, A0A2C9UE15, A0A2C9UG80, A0A2C9UH50, A0A2C9UKF8, A0A2C9UND7, A0A2C9USD7, A0A2C9UU39, A0A2C9UXI2, A0A2C9V676, A0A2C9V6C7, A0A2C9V7L1, A0A2C9VB13, A0A2C9VBD6, A0A2C9VCL8, A0A2C9VEW6, A0A2C9VFL1, A0A2C9VIH7, A0A2C9VIT1, A0A2C9VNP2, A0A2C9VZE1, A0A2C9W413, A0A2C9W5J9, A0A2C9W5U3, A0A2C9WAE9, A0A2C9WBJ2, A0A2C9WD63, A0A2C9WE05, A0A2C9WJR3, A0A2C9WLR6, A0A2C9WLR8, A0A2C9WNL9
Oxylipin biosynthetic process, and Allene oxide cyclase: A0A251LPM4, A0A2C9U1Q3, A0A2C9U2T0, A0A2C9U2V6, A0A2C9U899, A0A2C9U8A1, A0A2C9UCL5, A0A2C9UG80, A0A2C9UH50, A0A2C9UKF8, A0A2C9UND7, A0A2C9USD7, A0A2C9UU39, A0A2C9UXI2, A0A2C9V676, A0A2C9V7L1, A0A2C9VBD6, A0A2C9VFL1, A0A2C9VIH7, A0A2C9VIT1, A0A2C9VNP2, A0A2C9VZE1, A0A2C9W413, A0A2C9W5U3, A0A2C9WBJ2, A0A2C9WD63, A0A2C9WLR6
Oxylipin biosynthetic process: A0A251LPM4, A0A2C9U1Q3, A0A2C9U2T0, A0A2C9U2V6, A0A2C9U899, A0A2C9U8A1, A0A2C9UCL5, A0A2C9UG80, A0A2C9UH50, A0A2C9UKF8, A0A2C9UND7, A0A2C9USD7, A0A2C9UU39, A0A2C9UXI2, A0A2C9V7L1, A0A2C9VIT1, A0A2C9VNP2, A0A2C9VZE1, A0A2C9W413, A0A2C9W5U3, A0A2C9WBJ2
